Aminoacyl-tRNA biosynthesis - Vibrio ruber
KEGG pathway vru00970
Organism: Vibrio ruber (Prokaryotes > Bacteria > other Gammaproteobacteria > Vibrio)
Genes are placed on KEGG's reference pathway by orthology. The organism may not use every step.
Class: Genetic Information Processing > Translation

## Reactions
- L-Tyrosine => L-Tyrosyl-tRNA(Tyr). ATP + L-Tyrosine + tRNA(Tyr) <=> AMP + Diphosphate + L-Tyrosyl-tRNA(Tyr) (R02918, EC 6.1.1.1). Catalysed by tyrosyl-tRNA synthetase: tyrS (RND59_03170).
- L-Alanine => L-Alanyl-tRNA. ATP + L-Alanine + tRNA(Ala) <=> AMP + Diphosphate + L-Alanyl-tRNA (R03038, EC 6.1.1.7). Catalysed by alanyl-tRNA synthetase: alaS (RND59_09325).
- L-Arginine => L-Arginyl-tRNA(Arg). ATP + L-Arginine + tRNA(Arg) <=> AMP + Diphosphate + L-Arginyl-tRNA(Arg) (R03646, EC 6.1.1.19). Catalysed by arginyl-tRNA synthetase: argS (RND59_11125).
- L-Asparagine => L-Asparaginyl-tRNA(Asn). ATP + L-Asparagine + tRNA(Asn) <=> AMP + Diphosphate + L-Asparaginyl-tRNA(Asn) (R03648, EC 6.1.1.22). Catalysed by asparaginyl-tRNA synthetase: asnS (RND59_13035).
- L-Asparaginyl-tRNA(Asn) => L-Aspartyl-tRNA(Asn). L-Asparaginyl-tRNA(Asn) + L-Glutamate + Orthophosphate + ADP <=> L-Aspartyl-tRNA(Asn) + L-Glutamine + ATP + H2O (R04212, EC 6.3.5.6). Catalysed by aspartyl-tRNA(Asn)/glutamyl-tRNA(Gln) amidotransferase subunit A: RND59_19040.
- L-Cysteine => L-Cysteinyl-tRNA(Cys). ATP + L-Cysteine + tRNA(Cys) <=> AMP + Diphosphate + L-Cysteinyl-tRNA(Cys) (R03650, EC 6.1.1.16). Catalysed by cysteinyl-tRNA synthetase: cysS (RND59_15230).
- L-Glutamine => Glutaminyl-tRNA. ATP + L-Glutamine + tRNA(Gln) <=> AMP + Diphosphate + Glutaminyl-tRNA (R03652, EC 6.1.1.18). Catalysed by glutaminyl-tRNA synthetase: glnS (RND59_01210).
- Glutaminyl-tRNA => L-Glutamyl-tRNA(Gln). Glutaminyl-tRNA + L-Glutamate + Orthophosphate + ADP <=> L-Glutamyl-tRNA(Gln) + L-Glutamine + ATP + H2O (R03905, EC 6.3.5.7). Catalysed by aspartyl-tRNA(Asn)/glutamyl-tRNA(Gln) amidotransferase subunit A: RND59_19040.
- Glycine => Glycyl-tRNA(Gly). ATP + Glycine + tRNA(Gly) <=> AMP + Diphosphate + Glycyl-tRNA(Gly) (R03654, EC 6.1.1.14). Catalysed by glycyl-tRNA synthetase alpha chain: glyQ (RND59_06075); glycyl-tRNA synthetase beta chain: glyS (RND59_06080).
- L-Histidine => L-Histidyl-tRNA(His). ATP + L-Histidine + tRNA(His) <=> AMP + Diphosphate + L-Histidyl-tRNA(His) (R03655, EC 6.1.1.21). Catalysed by histidyl-tRNA synthetase: hisS (RND59_02295).
- L-Isoleucine => L-Isoleucyl-tRNA(Ile). ATP + L-Isoleucine + tRNA(Ile) <=> AMP + Diphosphate + L-Isoleucyl-tRNA(Ile) (R03656, EC 6.1.1.5). Catalysed by isoleucyl-tRNA synthetase: ileS (RND59_02805).
- L-Leucine => L-Leucyl-tRNA. ATP + L-Leucine + tRNA(Leu) <=> AMP + Diphosphate + L-Leucyl-tRNA (R03657, EC 6.1.1.4). Catalysed by leucyl-tRNA synthetase: leuS (RND59_01370).
- L-Lysine => L-Lysyl-tRNA. ATP + L-Lysine + tRNA(Lys) <=> AMP + Diphosphate + L-Lysyl-tRNA (R03658, EC 6.1.1.6). Catalysed by lysyl-tRNA synthetase, class II: lysS (RND59_02885).
- L-Methionine => L-Methionyl-tRNA. ATP + L-Methionine + tRNA(Met) <=> AMP + Diphosphate + L-Methionyl-tRNA (R03659, EC 6.1.1.10). Catalysed by methionyl-tRNA synthetase: metG (RND59_01015).
- L-Methionyl-tRNA + 10-Formyltetrahydrofolate <=> Tetrahydrofolate + N-Formylmethionyl-tRNA (R03940, EC 2.1.2.9). Catalysed by methionyl-tRNA formyltransferase: fmt (RND59_05950).
- L-Phenylalanine => L-Phenylalanyl-tRNA(Phe). ATP + L-Phenylalanine + tRNA(Phe) <=> AMP + Diphosphate + L-Phenylalanyl-tRNA(Phe) (R03660, EC 6.1.1.20). Catalysed by phenylalanyl-tRNA synthetase alpha chain: pheS (RND59_12560); phenylalanyl-tRNA synthetase beta chain: pheT (RND59_12565).
- L-Proline => L-Prolyl-tRNA(Pro). ATP + L-Proline + tRNA(Pro) <=> AMP + Diphosphate + L-Prolyl-tRNA(Pro) (R03661, EC 6.1.1.15). Catalysed by prolyl-tRNA synthetase: RND59_01615.
- L-Serine => L-Seryl-tRNA(Ser). ATP + L-Serine + tRNA(Ser) <=> AMP + Diphosphate + L-Seryl-tRNA(Ser) (R03662, EC 6.1.1.11). Catalysed by seryl-tRNA synthetase: serS (RND59_12145).
- L-Threonine => L-Threonyl-tRNA(Thr). ATP + L-Threonine + tRNA(Thr) <=> AMP + Diphosphate + L-Threonyl-tRNA(Thr) (R03663, EC 6.1.1.3). Catalysed by threonyl-tRNA synthetase: thrS (RND59_19850).
- L-Tryptophan => L-Tryptophanyl-tRNA(Trp). ATP + L-Tryptophan + tRNA(Trp) <=> AMP + Diphosphate + L-Tryptophanyl-tRNA(Trp) (R03664, EC 6.1.1.2). Catalysed by tryptophanyl-tRNA synthetase: trpS (RND59_04570).
- L-Valine => L-Valyl-tRNA(Val). ATP + L-Valine + tRNA(Val) <=> AMP + Diphosphate + L-Valyl-tRNA(Val) (R03665, EC 6.1.1.9). Catalysed by valyl-tRNA synthetase: RND59_03875.
- L-Aspartate => L-Aspartyl-tRNA(Asp). tRNA(Asp) + L-Aspartate + ATP <=> L-Aspartyl-tRNA(Asp) + Diphosphate + AMP (R05577, EC 6.1.1.12). Catalysed by aspartyl-tRNA synthetase: aspS (RND59_12495).
- L-Glutamate => L-Glutamyl-tRNA(Glu). tRNA(Glu) + L-Glutamate + ATP <=> L-Glutamyl-tRNA(Glu) + Diphosphate + AMP (R05578, EC 6.1.1.17). Catalysed by glutamyl-tRNA synthetase: gltX (RND59_10390).
- L-Serine => L-Seryl-tRNA(Sec). ATP + L-Serine + tRNA(Sec) <=> AMP + Diphosphate + L-Seryl-tRNA(Sec) (R08218, EC 6.1.1.11). Catalysed by seryl-tRNA synthetase: serS.

## Other genes on the map
- RND59_02635: tRNA-Asp [K14221]
- RND59_05805: tRNA-His [K14226]
- RND59_05815: tRNA-His [K14226]
- RND59_03115: tRNA-Met [K14230]
- RND59_07775: tRNA-Met [K14230]
- RND59_08605: tRNA-Phe [K14231]
